Glycerolipid metabolism in Henningerozyma blattae (part 1 of 4)
Subsystem of ecModel_batch_curated (Yeast-Species-GEMs, ec_Tetrapisispora_blattae_GEM), a genome-scale metabolic model of Henningerozyma blattae. It holds 479 reactions and 27 genes.

1. aldehyde dehydrogenase (2-methylbutanol, NADP) (r_0168), EC 1.1.1.-, 1.1.1.2
   2-methylbutanal + H+ + NADPH => 2-methylbutanol + NADP(+)  (cytoplasm)
   Genes: I2GWE1_TETBL or I2GVD0_TETBL or I2GWF4_TETBL or I2GVC0_TETBL

2. aldehyde dehydrogenase (acetaldehyde, NADP) (r_0173), EC 1.2.1.4
   acetaldehyde + H2O + NADP(+) => acetate + 2 H+ + NADPH  (cytoplasm)
   Genes: I2H5S2_TETBL

3. aldehyde dehydrogenase (indole-3-acetaldehyde, NADP) (r_0177), EC 1.2.1.4
   H2O + indol-3-ylacetaldehyde + NADP(+) => 2 H+ + indole-3-acetate + NADPH  (cytoplasm)
   Genes: I2H5S2_TETBL

4. glycerol dehydrogenase (NADP-dependent) (r_0487), EC 1.1.1.156
   glycerol + NADP(+) => glycerone + H+ + NADPH  (cytoplasm)
   Genes: I2GWE1_TETBL or I2GVD0_TETBL

5. dihydroxyacetone kinase (r_0354), EC 2.7.1.28, 2.7.1.29
   ATP + glycerone => ADP + dihydroxyacetone phosphate + H+  (cytoplasm)
   Genes: I2GZA6_TETBL

6. aldehyde dehydrogenase (2-phenylethanol, NADP) (r_0171), EC 1.1.1.2
   H+ + NADPH + phenylacetaldehyde => 2-phenylethanol + NADP(+)  (cytoplasm)
   Genes: I2GWF4_TETBL or I2GVC0_TETBL

7. aldehyde dehydrogenase (acetylaldehyde, NAD) (r_0174), EC 1.2.1.5
   acetaldehyde + H2O + NAD => acetate + 2 H+ + NADH  (mitochondrion)
   Genes: I2H5S2_TETBL

8. aldehyde dehydrogenase (acetylaldehyde, NADP) (r_0175), EC 1.2.1.5
   acetaldehyde + H2O + NADP(+) => acetate + 2 H+ + NADPH  (mitochondrion)
   Genes: I2H5S2_TETBL

9. aldehyde dehydrogenase (indole-3-acetaldehyde, NAD) (r_0176), EC 1.2.1.5
   H2O + indol-3-ylacetaldehyde + NAD => 2 H+ + indole-3-acetate + NADH  (mitochondrion)
   Genes: I2H5S2_TETBL

10. aldehyde dehydrogenase (indole-3-acetaldehyde, NADP) (r_0178), EC 1.2.1.5
   H2O + indol-3-ylacetaldehyde + NADP(+) => 2 H+ + indole-3-acetate + NADPH  (mitochondrion)
   Genes: I2H5S2_TETBL

11. aldehyde dehydrogenase (isoamyl alcohol, NADP) (r_0181), EC 1.1.1.2
   3-methylbutanal + H+ + NADPH => isoamylol + NADP(+)  (cytoplasm)
   Genes: I2GWF4_TETBL or I2GVC0_TETBL

12. aldehyde dehydrogenase (isobutyl alcohol, NADP) (r_0184), EC 1.1.1.2
   H+ + isobutyraldehyde + NADPH => isobutanol + NADP(+)  (cytoplasm)
   Genes: I2GWF4_TETBL or I2GVC0_TETBL

13. Aminobutyraldehyde dehydrogenase (r_0201), EC 1.2.1.5
   4-aminobutanal + H2O + NAD => gamma-aminobutyrate + 2 H+ + NADH  (mitochondrion)
   Genes: I2H5S2_TETBL

14. glycerol-3-phosphate acyltransferase (16:0), ER membrane (r_2308), EC 2.3.1.15, 2.3.1.42
   palmitoyl-CoA + glycerol 3-phosphate => coenzyme A + 1-acyl-sn-glycerol 3-phosphate (16:0)  (endoplasmic reticulum membrane)
   Genes: I2H1G5_TETBL or I2H9N7_TETBL

15. 1-acyl-sn-glycerol-3-phosphate acyltransferase (1-16:0, 2-16:1), ER membrane (r_2332), EC 2.3.1.23, 2.3.1.51
   palmitoleoyl-CoA(4-) + 1-acyl-sn-glycerol 3-phosphate (16:0) => coenzyme A + phosphatidate (1-16:0, 2-16:1)  (endoplasmic reticulum membrane)
   Genes: I2GX99_TETBL

16. PA phosphatase (1-16:0, 2-16:1), ER membrane (r_2344), EC 3.1.3.4
   H2O + phosphatidate (1-16:0, 2-16:1) => phosphate + diglyceride (1-16:0, 2-16:1)  (endoplasmic reticulum membrane)
   Genes: I2GZJ2_TETBL

17. diacylglycerol acyltransferase (1-16:0, 2-16:1, 3-16:0), ER membrane (r_2368), EC 2.3.1.20, 2.3.1.22, 2.3.1.26
   palmitoyl-CoA + diglyceride (1-16:0, 2-16:1) => coenzyme A + triglyceride (1-16:0, 2-16:1, 3-16:0)  (endoplasmic reticulum membrane)
   Genes: I2H6D1_TETBL or I2H0U8_TETBL

18. diacylglycerol acyltransferase (1-16:0, 2-16:1, 3-16:1), ER membrane (r_2376), EC 2.3.1.20, 2.3.1.22, 2.3.1.26
   palmitoleoyl-CoA(4-) + diglyceride (1-16:0, 2-16:1) => coenzyme A + triglyceride (1-16:0, 2-16:1, 3-16:1)  (endoplasmic reticulum membrane)
   Genes: I2H6D1_TETBL or I2H0U8_TETBL

19. PE (1-16:0, 2-16:1) diacylglycerol (1-16:0, 2-16:1) acyltransferase, ER membrane (reversible) (r_2884_REV), EC 2.3.1.158
   triglyceride (1-16:0, 2-16:1, 3-16:1) + 1-acylglycerophosphoethanolamine (16:0) => diglyceride (1-16:0, 2-16:1) + phosphatidylethanolamine (1-16:0, 2-16:1)  (endoplasmic reticulum membrane)
   Genes: I2GV90_TETBL

20. diacylglycerol acyltransferase (1-16:0, 2-16:1, 3-18:0), ER membrane (r_2384), EC 2.3.1.20, 2.3.1.22, 2.3.1.26
   stearoyl-CoA + diglyceride (1-16:0, 2-16:1) => coenzyme A + triglyceride (1-16:0, 2-16:1, 3-18:0)  (endoplasmic reticulum membrane)
   Genes: I2H6D1_TETBL or I2H0U8_TETBL

21. diacylglycerol acyltransferase (1-16:0, 2-16:1, 3-18:1), ER membrane (r_2392), EC 2.3.1.20, 2.3.1.22, 2.3.1.26
   oleoyl-CoA + diglyceride (1-16:0, 2-16:1) => coenzyme A + triglyceride (1-16:0, 2-16:1, 3-18:1)  (endoplasmic reticulum membrane)
   Genes: I2H6D1_TETBL or I2H0U8_TETBL

22. PE (1-16:0, 2-18:1) diacylglycerol (1-16:0, 2-16:1) acyltransferase, ER membrane (reversible) (r_2888_REV), EC 2.3.1.158
   triglyceride (1-16:0, 2-16:1, 3-18:1) + 1-acylglycerophosphoethanolamine (16:0) => diglyceride (1-16:0, 2-16:1) + phosphatidylethanolamine (1-16:0, 2-18:1)  (endoplasmic reticulum membrane)
   Genes: I2GV90_TETBL

23. PE (1-16:0, 2-16:1) diacylglycerol (1-16:0, 2-16:1) acyltransferase, ER membrane (r_2884), EC 2.3.1.158
   diglyceride (1-16:0, 2-16:1) + phosphatidylethanolamine (1-16:0, 2-16:1) => triglyceride (1-16:0, 2-16:1, 3-16:1) + 1-acylglycerophosphoethanolamine (16:0)  (endoplasmic reticulum membrane)
   Genes: I2GV90_TETBL

24. PE (1-16:1, 2-16:1) diacylglycerol (1-16:0, 2-16:1) acyltransferase, ER membrane (reversible) (r_2885_REV), EC 2.3.1.158
   triglyceride (1-16:0, 2-16:1, 3-16:1) + 1-acylglycerophosphoethanolamine (16:1) => diglyceride (1-16:0, 2-16:1) + phosphatidylethanolamine (1-16:1, 2-16:1)  (endoplasmic reticulum membrane)
   Genes: I2GV90_TETBL

25. PE (1-16:1, 2-16:1) diacylglycerol (1-16:0, 2-16:1) acyltransferase, ER membrane (r_2885), EC 2.3.1.158
   diglyceride (1-16:0, 2-16:1) + phosphatidylethanolamine (1-16:1, 2-16:1) => triglyceride (1-16:0, 2-16:1, 3-16:1) + 1-acylglycerophosphoethanolamine (16:1)  (endoplasmic reticulum membrane)
   Genes: I2GV90_TETBL

26. PE (1-18:0, 2-16:1) diacylglycerol (1-16:0, 2-16:1) acyltransferase, ER membrane (reversible) (r_2886_REV), EC 2.3.1.158
   triglyceride (1-16:0, 2-16:1, 3-16:1) + 1-acylglycerophosphoethanolamine (18:0) => diglyceride (1-16:0, 2-16:1) + phosphatidylethanolamine (1-18:0, 2-16:1)  (endoplasmic reticulum membrane)
   Genes: I2GV90_TETBL

27. PE (1-18:0, 2-16:1) diacylglycerol (1-16:0, 2-16:1) acyltransferase, ER membrane (r_2886), EC 2.3.1.158
   diglyceride (1-16:0, 2-16:1) + phosphatidylethanolamine (1-18:0, 2-16:1) => triglyceride (1-16:0, 2-16:1, 3-16:1) + 1-acylglycerophosphoethanolamine (18:0)  (endoplasmic reticulum membrane)
   Genes: I2GV90_TETBL

28. PE (1-18:1, 2-16:1) diacylglycerol (1-16:0, 2-16:1) acyltransferase, ER membrane (reversible) (r_2887_REV), EC 2.3.1.158
   triglyceride (1-16:0, 2-16:1, 3-16:1) + 1-acylglycerophosphoethanolamine (18:1) => diglyceride (1-16:0, 2-16:1) + phosphatidylethanolamine (1-18:1, 2-16:1)  (endoplasmic reticulum membrane)
   Genes: I2GV90_TETBL

29. PE (1-18:1, 2-16:1) diacylglycerol (1-16:0, 2-16:1) acyltransferase, ER membrane (r_2887), EC 2.3.1.158
   diglyceride (1-16:0, 2-16:1) + phosphatidylethanolamine (1-18:1, 2-16:1) => triglyceride (1-16:0, 2-16:1, 3-16:1) + 1-acylglycerophosphoethanolamine (18:1)  (endoplasmic reticulum membrane)
   Genes: I2GV90_TETBL

30. PC (1-16:0, 2-16:1) diacylglycerol (1-16:0, 2-16:1) acyltransferase, ER membrane (reversible) (r_2948_REV), EC 2.3.1.158
   triglyceride (1-16:0, 2-16:1, 3-16:1) + 1-acylglycerophosphocholine (16:0) => diglyceride (1-16:0, 2-16:1) + phosphatidylcholine (1-16:0, 2-16:1)  (endoplasmic reticulum membrane)
   Genes: I2GV90_TETBL

31. PE (1-16:0, 2-18:1) diacylglycerol (1-16:0, 2-16:1) acyltransferase, ER membrane (r_2888), EC 2.3.1.158
   diglyceride (1-16:0, 2-16:1) + phosphatidylethanolamine (1-16:0, 2-18:1) => triglyceride (1-16:0, 2-16:1, 3-18:1) + 1-acylglycerophosphoethanolamine (16:0)  (endoplasmic reticulum membrane)
   Genes: I2GV90_TETBL

32. PE (1-16:1, 2-18:1) diacylglycerol (1-16:0, 2-16:1) acyltransferase, ER membrane (reversible) (r_2889_REV), EC 2.3.1.158
   triglyceride (1-16:0, 2-16:1, 3-18:1) + 1-acylglycerophosphoethanolamine (16:1) => diglyceride (1-16:0, 2-16:1) + phosphatidylethanolamine (1-16:1, 2-18:1)  (endoplasmic reticulum membrane)
   Genes: I2GV90_TETBL

33. PE (1-16:1, 2-18:1) diacylglycerol (1-16:0, 2-16:1) acyltransferase, ER membrane (r_2889), EC 2.3.1.158
   diglyceride (1-16:0, 2-16:1) + phosphatidylethanolamine (1-16:1, 2-18:1) => triglyceride (1-16:0, 2-16:1, 3-18:1) + 1-acylglycerophosphoethanolamine (16:1)  (endoplasmic reticulum membrane)
   Genes: I2GV90_TETBL

34. PE (1-18:0, 2-18:1) diacylglycerol (1-16:0, 2-16:1) acyltransferase, ER membrane (reversible) (r_2890_REV), EC 2.3.1.158
   triglyceride (1-16:0, 2-16:1, 3-18:1) + 1-acylglycerophosphoethanolamine (18:0) => diglyceride (1-16:0, 2-16:1) + phosphatidylethanolamine (1-18:0, 2-18:1)  (endoplasmic reticulum membrane)
   Genes: I2GV90_TETBL

35. PE (1-18:0, 2-18:1) diacylglycerol (1-16:0, 2-16:1) acyltransferase, ER membrane (r_2890), EC 2.3.1.158
   diglyceride (1-16:0, 2-16:1) + phosphatidylethanolamine (1-18:0, 2-18:1) => triglyceride (1-16:0, 2-16:1, 3-18:1) + 1-acylglycerophosphoethanolamine (18:0)  (endoplasmic reticulum membrane)
   Genes: I2GV90_TETBL

36. PE (1-18:1, 2-18:1) diacylglycerol (1-16:0, 2-16:1) acyltransferase, ER membrane (reversible) (r_2891_REV), EC 2.3.1.158
   triglyceride (1-16:0, 2-16:1, 3-18:1) + 1-acylglycerophosphoethanolamine (18:1) => diglyceride (1-16:0, 2-16:1) + phosphatidylethanolamine (1-18:1, 2-18:1)  (endoplasmic reticulum membrane)
   Genes: I2GV90_TETBL

37. PE (1-18:1, 2-18:1) diacylglycerol (1-16:0, 2-16:1) acyltransferase, ER membrane (r_2891), EC 2.3.1.158
   diglyceride (1-16:0, 2-16:1) + phosphatidylethanolamine (1-18:1, 2-18:1) => triglyceride (1-16:0, 2-16:1, 3-18:1) + 1-acylglycerophosphoethanolamine (18:1)  (endoplasmic reticulum membrane)
   Genes: I2GV90_TETBL

38. PC (1-16:0, 2-18:1) diacylglycerol (1-16:0, 2-16:1) acyltransferase, ER membrane (reversible) (r_2952_REV), EC 2.3.1.158
   triglyceride (1-16:0, 2-16:1, 3-18:1) + 1-acylglycerophosphocholine (16:0) => diglyceride (1-16:0, 2-16:1) + phosphatidylcholine (1-16:0, 2-18:1)  (endoplasmic reticulum membrane)
   Genes: I2GV90_TETBL

39. PC (1-16:0, 2-16:1) diacylglycerol (1-16:0, 2-16:1) acyltransferase, ER membrane (r_2948), EC 2.3.1.158
   diglyceride (1-16:0, 2-16:1) + phosphatidylcholine (1-16:0, 2-16:1) => triglyceride (1-16:0, 2-16:1, 3-16:1) + 1-acylglycerophosphocholine (16:0)  (endoplasmic reticulum membrane)
   Genes: I2GV90_TETBL

40. PC (1-16:1, 2-16:1) diacylglycerol (1-16:0, 2-16:1) acyltransferase, ER membrane (reversible) (r_2949_REV), EC 2.3.1.158
   triglyceride (1-16:0, 2-16:1, 3-16:1) + 1-acylglycerophosphocholine (16:1) => diglyceride (1-16:0, 2-16:1) + phosphatidylcholine (1-16:1, 2-16:1)  (endoplasmic reticulum membrane)
   Genes: I2GV90_TETBL

41. PC (1-16:1, 2-16:1) diacylglycerol (1-16:0, 2-16:1) acyltransferase, ER membrane (r_2949), EC 2.3.1.158
   diglyceride (1-16:0, 2-16:1) + phosphatidylcholine (1-16:1, 2-16:1) => triglyceride (1-16:0, 2-16:1, 3-16:1) + 1-acylglycerophosphocholine (16:1)  (endoplasmic reticulum membrane)
   Genes: I2GV90_TETBL

42. PC (1-18:0, 2-16:1) diacylglycerol (1-16:0, 2-16:1) acyltransferase, ER membrane (reversible) (r_2950_REV), EC 2.3.1.158
   triglyceride (1-16:0, 2-16:1, 3-16:1) + 1-acylglycerophosphocholine (18:0) => diglyceride (1-16:0, 2-16:1) + phosphatidylcholine (1-18:0, 2-16:1)  (endoplasmic reticulum membrane)
   Genes: I2GV90_TETBL

43. PC (1-18:0, 2-16:1) diacylglycerol (1-16:0, 2-16:1) acyltransferase, ER membrane (r_2950), EC 2.3.1.158
   diglyceride (1-16:0, 2-16:1) + phosphatidylcholine (1-18:0, 2-16:1) => triglyceride (1-16:0, 2-16:1, 3-16:1) + 1-acylglycerophosphocholine (18:0)  (endoplasmic reticulum membrane)
   Genes: I2GV90_TETBL

44. PC (1-18:1, 2-16:1) diacylglycerol (1-16:0, 2-16:1) acyltransferase, ER membrane (reversible) (r_2951_REV), EC 2.3.1.158
   triglyceride (1-16:0, 2-16:1, 3-16:1) + 1-acylglycerophosphocholine (18:1) => diglyceride (1-16:0, 2-16:1) + phosphatidylcholine (1-18:1, 2-16:1)  (endoplasmic reticulum membrane)
   Genes: I2GV90_TETBL

45. PC (1-18:1, 2-16:1) diacylglycerol (1-16:0, 2-16:1) acyltransferase, ER membrane (r_2951), EC 2.3.1.158
   diglyceride (1-16:0, 2-16:1) + phosphatidylcholine (1-18:1, 2-16:1) => triglyceride (1-16:0, 2-16:1, 3-16:1) + 1-acylglycerophosphocholine (18:1)  (endoplasmic reticulum membrane)
   Genes: I2GV90_TETBL

46. PC (1-18:1, 2-18:1) diacylglycerol (1-16:0, 2-16:1) acyltransferase, ER membrane (reversible) (r_2955_REV), EC 2.3.1.158
   triglyceride (1-16:0, 2-16:1, 3-18:1) + 1-acylglycerophosphocholine (18:1) => diglyceride (1-16:0, 2-16:1) + phosphatidylcholine (1-18:1, 2-18:1)  (endoplasmic reticulum membrane)
   Genes: I2GV90_TETBL

47. PC (1-16:0, 2-18:1) diacylglycerol (1-16:0, 2-16:1) acyltransferase, ER membrane (r_2952), EC 2.3.1.158
   diglyceride (1-16:0, 2-16:1) + phosphatidylcholine (1-16:0, 2-18:1) => triglyceride (1-16:0, 2-16:1, 3-18:1) + 1-acylglycerophosphocholine (16:0)  (endoplasmic reticulum membrane)
   Genes: I2GV90_TETBL

48. PC (1-16:1, 2-18:1) diacylglycerol (1-16:0, 2-16:1) acyltransferase, ER membrane (reversible) (r_2953_REV), EC 2.3.1.158
   triglyceride (1-16:0, 2-16:1, 3-18:1) + 1-acylglycerophosphocholine (16:1) => diglyceride (1-16:0, 2-16:1) + phosphatidylcholine (1-16:1, 2-18:1)  (endoplasmic reticulum membrane)
   Genes: I2GV90_TETBL

49. PC (1-16:1, 2-18:1) diacylglycerol (1-16:0, 2-16:1) acyltransferase, ER membrane (r_2953), EC 2.3.1.158
   diglyceride (1-16:0, 2-16:1) + phosphatidylcholine (1-16:1, 2-18:1) => triglyceride (1-16:0, 2-16:1, 3-18:1) + 1-acylglycerophosphocholine (16:1)  (endoplasmic reticulum membrane)
   Genes: I2GV90_TETBL

50. PC (1-18:0, 2-18:1) diacylglycerol (1-16:0, 2-16:1) acyltransferase, ER membrane (reversible) (r_2954_REV), EC 2.3.1.158
   triglyceride (1-16:0, 2-16:1, 3-18:1) + 1-acylglycerophosphocholine (18:0) => diglyceride (1-16:0, 2-16:1) + phosphatidylcholine (1-18:0, 2-18:1)  (endoplasmic reticulum membrane)
   Genes: I2GV90_TETBL

51. PC (1-18:0, 2-18:1) diacylglycerol (1-16:0, 2-16:1) acyltransferase, ER membrane (r_2954), EC 2.3.1.158
   diglyceride (1-16:0, 2-16:1) + phosphatidylcholine (1-18:0, 2-18:1) => triglyceride (1-16:0, 2-16:1, 3-18:1) + 1-acylglycerophosphocholine (18:0)  (endoplasmic reticulum membrane)
   Genes: I2GV90_TETBL

52. PC (1-18:0, 2-16:1) diacylglycerol (1-16:1, 2-16:1) acyltransferase, ER membrane (reversible) (r_2958_REV), EC 2.3.1.158
   triglyceride (1-16:1, 2-16:1, 3-16:1) + 1-acylglycerophosphocholine (18:0) => diglyceride (1-16:1, 2-16:1) + phosphatidylcholine (1-18:0, 2-16:1)  (endoplasmic reticulum membrane)
   Genes: I2GV90_TETBL

53. diacylglycerol acyltransferase (1-16:1, 2-16:1, 3-16:0), ER membrane (r_2370), EC 2.3.1.20, 2.3.1.22, 2.3.1.26
   palmitoyl-CoA + diglyceride (1-16:1, 2-16:1) => coenzyme A + triglyceride (1-16:1, 2-16:1, 3-16:0)  (endoplasmic reticulum membrane)
   Genes: I2H6D1_TETBL or I2H0U8_TETBL

54. diacylglycerol acyltransferase (1-16:1, 2-16:1, 3-16:1), ER membrane (r_2378), EC 2.3.1.20, 2.3.1.22, 2.3.1.26
   palmitoleoyl-CoA(4-) + diglyceride (1-16:1, 2-16:1) => coenzyme A + triglyceride (1-16:1, 2-16:1, 3-16:1)  (endoplasmic reticulum membrane)
   Genes: I2H6D1_TETBL or I2H0U8_TETBL

55. PE (1-16:0, 2-16:1) diacylglycerol (1-16:1, 2-16:1) acyltransferase, ER membrane (reversible) (r_2892_REV), EC 2.3.1.158
   triglyceride (1-16:1, 2-16:1, 3-16:1) + 1-acylglycerophosphoethanolamine (16:0) => diglyceride (1-16:1, 2-16:1) + phosphatidylethanolamine (1-16:0, 2-16:1)  (endoplasmic reticulum membrane)
   Genes: I2GV90_TETBL

56. diacylglycerol acyltransferase (1-16:1, 2-16:1, 3-18:0), ER membrane (r_2386), EC 2.3.1.20, 2.3.1.22, 2.3.1.26
   stearoyl-CoA + diglyceride (1-16:1, 2-16:1) => coenzyme A + triglyceride (1-16:1, 2-16:1, 3-18:0)  (endoplasmic reticulum membrane)
   Genes: I2H6D1_TETBL or I2H0U8_TETBL

57. diacylglycerol acyltransferase (1-16:1, 2-16:1, 3-18:1), ER membrane (r_2394), EC 2.3.1.20, 2.3.1.22, 2.3.1.26
   oleoyl-CoA + diglyceride (1-16:1, 2-16:1) => coenzyme A + triglyceride (1-16:1, 2-16:1, 3-18:1)  (endoplasmic reticulum membrane)
   Genes: I2H6D1_TETBL or I2H0U8_TETBL

58. PE (1-16:0, 2-18:1) diacylglycerol (1-16:1, 2-16:1) acyltransferase, ER membrane (reversible) (r_2896_REV), EC 2.3.1.158
   triglyceride (1-16:1, 2-16:1, 3-18:1) + 1-acylglycerophosphoethanolamine (16:0) => diglyceride (1-16:1, 2-16:1) + phosphatidylethanolamine (1-16:0, 2-18:1)  (endoplasmic reticulum membrane)
   Genes: I2GV90_TETBL

59. PE (1-16:0, 2-16:1) diacylglycerol (1-16:1, 2-16:1) acyltransferase, ER membrane (r_2892), EC 2.3.1.158
   diglyceride (1-16:1, 2-16:1) + phosphatidylethanolamine (1-16:0, 2-16:1) => triglyceride (1-16:1, 2-16:1, 3-16:1) + 1-acylglycerophosphoethanolamine (16:0)  (endoplasmic reticulum membrane)
   Genes: I2GV90_TETBL

60. PE (1-16:1, 2-16:1) diacylglycerol (1-16:1, 2-16:1) acyltransferase, ER membrane (reversible) (r_2893_REV), EC 2.3.1.158
   triglyceride (1-16:1, 2-16:1, 3-16:1) + 1-acylglycerophosphoethanolamine (16:1) => diglyceride (1-16:1, 2-16:1) + phosphatidylethanolamine (1-16:1, 2-16:1)  (endoplasmic reticulum membrane)
   Genes: I2GV90_TETBL

61. PE (1-16:1, 2-16:1) diacylglycerol (1-16:1, 2-16:1) acyltransferase, ER membrane (r_2893), EC 2.3.1.158
   diglyceride (1-16:1, 2-16:1) + phosphatidylethanolamine (1-16:1, 2-16:1) => triglyceride (1-16:1, 2-16:1, 3-16:1) + 1-acylglycerophosphoethanolamine (16:1)  (endoplasmic reticulum membrane)
   Genes: I2GV90_TETBL

62. PE (1-18:0, 2-16:1) diacylglycerol (1-16:1, 2-16:1) acyltransferase, ER membrane (reversible) (r_2894_REV), EC 2.3.1.158
   triglyceride (1-16:1, 2-16:1, 3-16:1) + 1-acylglycerophosphoethanolamine (18:0) => diglyceride (1-16:1, 2-16:1) + phosphatidylethanolamine (1-18:0, 2-16:1)  (endoplasmic reticulum membrane)
   Genes: I2GV90_TETBL

63. PE (1-18:0, 2-16:1) diacylglycerol (1-16:1, 2-16:1) acyltransferase, ER membrane (r_2894), EC 2.3.1.158
   diglyceride (1-16:1, 2-16:1) + phosphatidylethanolamine (1-18:0, 2-16:1) => triglyceride (1-16:1, 2-16:1, 3-16:1) + 1-acylglycerophosphoethanolamine (18:0)  (endoplasmic reticulum membrane)
   Genes: I2GV90_TETBL

64. PE (1-18:1, 2-16:1) diacylglycerol (1-16:1, 2-16:1) acyltransferase, ER membrane (reversible) (r_2895_REV), EC 2.3.1.158
   triglyceride (1-16:1, 2-16:1, 3-16:1) + 1-acylglycerophosphoethanolamine (18:1) => diglyceride (1-16:1, 2-16:1) + phosphatidylethanolamine (1-18:1, 2-16:1)  (endoplasmic reticulum membrane)
   Genes: I2GV90_TETBL

65. PE (1-18:1, 2-16:1) diacylglycerol (1-16:1, 2-16:1) acyltransferase, ER membrane (r_2895), EC 2.3.1.158
   diglyceride (1-16:1, 2-16:1) + phosphatidylethanolamine (1-18:1, 2-16:1) => triglyceride (1-16:1, 2-16:1, 3-16:1) + 1-acylglycerophosphoethanolamine (18:1)  (endoplasmic reticulum membrane)
   Genes: I2GV90_TETBL

66. PC (1-16:0, 2-16:1) diacylglycerol (1-16:1, 2-16:1) acyltransferase, ER membrane (reversible) (r_2956_REV), EC 2.3.1.158
   triglyceride (1-16:1, 2-16:1, 3-16:1) + 1-acylglycerophosphocholine (16:0) => diglyceride (1-16:1, 2-16:1) + phosphatidylcholine (1-16:0, 2-16:1)  (endoplasmic reticulum membrane)
   Genes: I2GV90_TETBL

67. PE (1-16:0, 2-18:1) diacylglycerol (1-16:1, 2-16:1) acyltransferase, ER membrane (r_2896), EC 2.3.1.158
   diglyceride (1-16:1, 2-16:1) + phosphatidylethanolamine (1-16:0, 2-18:1) => triglyceride (1-16:1, 2-16:1, 3-18:1) + 1-acylglycerophosphoethanolamine (16:0)  (endoplasmic reticulum membrane)
   Genes: I2GV90_TETBL

68. PE (1-16:1, 2-18:1) diacylglycerol (1-16:1, 2-16:1) acyltransferase, ER membrane (reversible) (r_2897_REV), EC 2.3.1.158
   triglyceride (1-16:1, 2-16:1, 3-18:1) + 1-acylglycerophosphoethanolamine (16:1) => diglyceride (1-16:1, 2-16:1) + phosphatidylethanolamine (1-16:1, 2-18:1)  (endoplasmic reticulum membrane)
   Genes: I2GV90_TETBL

69. PE (1-16:1, 2-18:1) diacylglycerol (1-16:1, 2-16:1) acyltransferase, ER membrane (r_2897), EC 2.3.1.158
   diglyceride (1-16:1, 2-16:1) + phosphatidylethanolamine (1-16:1, 2-18:1) => triglyceride (1-16:1, 2-16:1, 3-18:1) + 1-acylglycerophosphoethanolamine (16:1)  (endoplasmic reticulum membrane)
   Genes: I2GV90_TETBL

70. PE (1-18:0, 2-18:1) diacylglycerol (1-16:1, 2-16:1) acyltransferase, ER membrane (reversible) (r_2898_REV), EC 2.3.1.158
   triglyceride (1-16:1, 2-16:1, 3-18:1) + 1-acylglycerophosphoethanolamine (18:0) => diglyceride (1-16:1, 2-16:1) + phosphatidylethanolamine (1-18:0, 2-18:1)  (endoplasmic reticulum membrane)
   Genes: I2GV90_TETBL

71. PE (1-18:0, 2-18:1) diacylglycerol (1-16:1, 2-16:1) acyltransferase, ER membrane (r_2898), EC 2.3.1.158
   diglyceride (1-16:1, 2-16:1) + phosphatidylethanolamine (1-18:0, 2-18:1) => triglyceride (1-16:1, 2-16:1, 3-18:1) + 1-acylglycerophosphoethanolamine (18:0)  (endoplasmic reticulum membrane)
   Genes: I2GV90_TETBL

72. PE (1-18:1, 2-18:1) diacylglycerol (1-16:1, 2-16:1) acyltransferase, ER membrane (reversible) (r_2899_REV), EC 2.3.1.158
   triglyceride (1-16:1, 2-16:1, 3-18:1) + 1-acylglycerophosphoethanolamine (18:1) => diglyceride (1-16:1, 2-16:1) + phosphatidylethanolamine (1-18:1, 2-18:1)  (endoplasmic reticulum membrane)
   Genes: I2GV90_TETBL

73. PE (1-18:1, 2-18:1) diacylglycerol (1-16:1, 2-16:1) acyltransferase, ER membrane (r_2899), EC 2.3.1.158
   diglyceride (1-16:1, 2-16:1) + phosphatidylethanolamine (1-18:1, 2-18:1) => triglyceride (1-16:1, 2-16:1, 3-18:1) + 1-acylglycerophosphoethanolamine (18:1)  (endoplasmic reticulum membrane)
   Genes: I2GV90_TETBL

74. PC (1-16:0, 2-18:1) diacylglycerol (1-16:1, 2-16:1) acyltransferase, ER membrane (reversible) (r_2960_REV), EC 2.3.1.158
   triglyceride (1-16:1, 2-16:1, 3-18:1) + 1-acylglycerophosphocholine (16:0) => diglyceride (1-16:1, 2-16:1) + phosphatidylcholine (1-16:0, 2-18:1)  (endoplasmic reticulum membrane)
   Genes: I2GV90_TETBL

75. PC (1-16:0, 2-16:1) diacylglycerol (1-16:1, 2-16:1) acyltransferase, ER membrane (r_2956), EC 2.3.1.158
   diglyceride (1-16:1, 2-16:1) + phosphatidylcholine (1-16:0, 2-16:1) => triglyceride (1-16:1, 2-16:1, 3-16:1) + 1-acylglycerophosphocholine (16:0)  (endoplasmic reticulum membrane)
   Genes: I2GV90_TETBL

76. PC (1-16:1, 2-16:1) diacylglycerol (1-16:1, 2-16:1) acyltransferase, ER membrane (reversible) (r_2957_REV), EC 2.3.1.158
   triglyceride (1-16:1, 2-16:1, 3-16:1) + 1-acylglycerophosphocholine (16:1) => diglyceride (1-16:1, 2-16:1) + phosphatidylcholine (1-16:1, 2-16:1)  (endoplasmic reticulum membrane)
   Genes: I2GV90_TETBL

77. PC (1-16:1, 2-16:1) diacylglycerol (1-16:1, 2-16:1) acyltransferase, ER membrane (r_2957), EC 2.3.1.158
   diglyceride (1-16:1, 2-16:1) + phosphatidylcholine (1-16:1, 2-16:1) => triglyceride (1-16:1, 2-16:1, 3-16:1) + 1-acylglycerophosphocholine (16:1)  (endoplasmic reticulum membrane)
   Genes: I2GV90_TETBL

78. PC (1-18:1, 2-16:1) diacylglycerol (1-16:1, 2-16:1) acyltransferase, ER membrane (reversible) (r_2959_REV), EC 2.3.1.158
   triglyceride (1-16:1, 2-16:1, 3-16:1) + 1-acylglycerophosphocholine (18:1) => diglyceride (1-16:1, 2-16:1) + phosphatidylcholine (1-18:1, 2-16:1)  (endoplasmic reticulum membrane)
   Genes: I2GV90_TETBL

79. PC (1-18:0, 2-16:1) diacylglycerol (1-16:1, 2-16:1) acyltransferase, ER membrane (r_2958), EC 2.3.1.158
   diglyceride (1-16:1, 2-16:1) + phosphatidylcholine (1-18:0, 2-16:1) => triglyceride (1-16:1, 2-16:1, 3-16:1) + 1-acylglycerophosphocholine (18:0)  (endoplasmic reticulum membrane)
   Genes: I2GV90_TETBL

80. PC (1-18:0, 2-18:1) diacylglycerol (1-16:1, 2-16:1) acyltransferase, ER membrane (reversible) (r_2962_REV), EC 2.3.1.158
   triglyceride (1-16:1, 2-16:1, 3-18:1) + 1-acylglycerophosphocholine (18:0) => diglyceride (1-16:1, 2-16:1) + phosphatidylcholine (1-18:0, 2-18:1)  (endoplasmic reticulum membrane)
   Genes: I2GV90_TETBL

81. PC (1-18:1, 2-16:1) diacylglycerol (1-16:1, 2-16:1) acyltransferase, ER membrane (r_2959), EC 2.3.1.158
   diglyceride (1-16:1, 2-16:1) + phosphatidylcholine (1-18:1, 2-16:1) => triglyceride (1-16:1, 2-16:1, 3-16:1) + 1-acylglycerophosphocholine (18:1)  (endoplasmic reticulum membrane)
   Genes: I2GV90_TETBL

82. PC (1-18:1, 2-18:1) diacylglycerol (1-16:1, 2-16:1) acyltransferase, ER membrane (reversible) (r_2963_REV), EC 2.3.1.158
   triglyceride (1-16:1, 2-16:1, 3-18:1) + 1-acylglycerophosphocholine (18:1) => diglyceride (1-16:1, 2-16:1) + phosphatidylcholine (1-18:1, 2-18:1)  (endoplasmic reticulum membrane)
   Genes: I2GV90_TETBL

83. PC (1-16:0, 2-18:1) diacylglycerol (1-16:1, 2-16:1) acyltransferase, ER membrane (r_2960), EC 2.3.1.158
   diglyceride (1-16:1, 2-16:1) + phosphatidylcholine (1-16:0, 2-18:1) => triglyceride (1-16:1, 2-16:1, 3-18:1) + 1-acylglycerophosphocholine (16:0)  (endoplasmic reticulum membrane)
   Genes: I2GV90_TETBL

84. PC (1-16:1, 2-18:1) diacylglycerol (1-16:1, 2-16:1) acyltransferase, ER membrane (reversible) (r_2961_REV), EC 2.3.1.158
   triglyceride (1-16:1, 2-16:1, 3-18:1) + 1-acylglycerophosphocholine (16:1) => diglyceride (1-16:1, 2-16:1) + phosphatidylcholine (1-16:1, 2-18:1)  (endoplasmic reticulum membrane)
   Genes: I2GV90_TETBL

85. PC (1-16:1, 2-18:1) diacylglycerol (1-16:1, 2-16:1) acyltransferase, ER membrane (r_2961), EC 2.3.1.158
   diglyceride (1-16:1, 2-16:1) + phosphatidylcholine (1-16:1, 2-18:1) => triglyceride (1-16:1, 2-16:1, 3-18:1) + 1-acylglycerophosphocholine (16:1)  (endoplasmic reticulum membrane)
   Genes: I2GV90_TETBL

86. PC (1-16:1, 2-16:1) diacylglycerol (1-18:0, 2-16:1) acyltransferase, ER membrane (reversible) (r_2965_REV), EC 2.3.1.158
   triglyceride (1-18:0, 2-16:1, 3-16:1) + 1-acylglycerophosphocholine (16:1) => diglyceride (1-18:0, 2-16:1) + phosphatidylcholine (1-16:1, 2-16:1)  (endoplasmic reticulum membrane)
   Genes: I2GV90_TETBL

87. diacylglycerol acyltransferase (1-18:0, 2-16:1, 3-16:0), ER membrane (r_2372), EC 2.3.1.20, 2.3.1.22, 2.3.1.26
   palmitoyl-CoA + diglyceride (1-18:0, 2-16:1) => coenzyme A + triglyceride (1-18:0, 2-16:1, 3-16:0)  (endoplasmic reticulum membrane)
   Genes: I2H6D1_TETBL or I2H0U8_TETBL

88. diacylglycerol acyltransferase (1-18:0, 2-16:1, 3-16:1), ER membrane (r_2380), EC 2.3.1.20, 2.3.1.22, 2.3.1.26
   palmitoleoyl-CoA(4-) + diglyceride (1-18:0, 2-16:1) => coenzyme A + triglyceride (1-18:0, 2-16:1, 3-16:1)  (endoplasmic reticulum membrane)
   Genes: I2H6D1_TETBL or I2H0U8_TETBL

89. PE (1-16:0, 2-16:1) diacylglycerol (1-18:0, 2-16:1) acyltransferase, ER membrane (reversible) (r_2900_REV), EC 2.3.1.158
   triglyceride (1-18:0, 2-16:1, 3-16:1) + 1-acylglycerophosphoethanolamine (16:0) => diglyceride (1-18:0, 2-16:1) + phosphatidylethanolamine (1-16:0, 2-16:1)  (endoplasmic reticulum membrane)
   Genes: I2GV90_TETBL

90. diacylglycerol acyltransferase (1-18:0, 2-16:1, 3-18:0), ER membrane (r_2388), EC 2.3.1.20, 2.3.1.22, 2.3.1.26
   stearoyl-CoA + diglyceride (1-18:0, 2-16:1) => coenzyme A + triglyceride (1-18:0, 2-16:1, 3-18:0)  (endoplasmic reticulum membrane)
   Genes: I2H6D1_TETBL or I2H0U8_TETBL

91. diacylglycerol acyltransferase (1-18:0, 2-16:1, 3-18:1), ER membrane (r_2396), EC 2.3.1.20, 2.3.1.22, 2.3.1.26
   oleoyl-CoA + diglyceride (1-18:0, 2-16:1) => coenzyme A + triglyceride (1-18:0, 2-16:1, 3-18:1)  (endoplasmic reticulum membrane)
   Genes: I2H6D1_TETBL or I2H0U8_TETBL

92. PE (1-16:0, 2-18:1) diacylglycerol (1-18:0, 2-16:1) acyltransferase, ER membrane (reversible) (r_2904_REV), EC 2.3.1.158
   triglyceride (1-18:0, 2-16:1, 3-18:1) + 1-acylglycerophosphoethanolamine (16:0) => diglyceride (1-18:0, 2-16:1) + phosphatidylethanolamine (1-16:0, 2-18:1)  (endoplasmic reticulum membrane)
   Genes: I2GV90_TETBL

93. PE (1-16:0, 2-16:1) diacylglycerol (1-18:0, 2-16:1) acyltransferase, ER membrane (r_2900), EC 2.3.1.158
   diglyceride (1-18:0, 2-16:1) + phosphatidylethanolamine (1-16:0, 2-16:1) => triglyceride (1-18:0, 2-16:1, 3-16:1) + 1-acylglycerophosphoethanolamine (16:0)  (endoplasmic reticulum membrane)
   Genes: I2GV90_TETBL

94. PE (1-16:1, 2-16:1) diacylglycerol (1-18:0, 2-16:1) acyltransferase, ER membrane (reversible) (r_2901_REV), EC 2.3.1.158
   triglyceride (1-18:0, 2-16:1, 3-16:1) + 1-acylglycerophosphoethanolamine (16:1) => diglyceride (1-18:0, 2-16:1) + phosphatidylethanolamine (1-16:1, 2-16:1)  (endoplasmic reticulum membrane)
   Genes: I2GV90_TETBL

95. PE (1-16:1, 2-16:1) diacylglycerol (1-18:0, 2-16:1) acyltransferase, ER membrane (r_2901), EC 2.3.1.158
   diglyceride (1-18:0, 2-16:1) + phosphatidylethanolamine (1-16:1, 2-16:1) => triglyceride (1-18:0, 2-16:1, 3-16:1) + 1-acylglycerophosphoethanolamine (16:1)  (endoplasmic reticulum membrane)
   Genes: I2GV90_TETBL

96. PE (1-18:0, 2-16:1) diacylglycerol (1-18:0, 2-16:1) acyltransferase, ER membrane (reversible) (r_2902_REV), EC 2.3.1.158
   triglyceride (1-18:0, 2-16:1, 3-16:1) + 1-acylglycerophosphoethanolamine (18:0) => diglyceride (1-18:0, 2-16:1) + phosphatidylethanolamine (1-18:0, 2-16:1)  (endoplasmic reticulum membrane)
   Genes: I2GV90_TETBL

97. PE (1-18:0, 2-16:1) diacylglycerol (1-18:0, 2-16:1) acyltransferase, ER membrane (r_2902), EC 2.3.1.158
   diglyceride (1-18:0, 2-16:1) + phosphatidylethanolamine (1-18:0, 2-16:1) => triglyceride (1-18:0, 2-16:1, 3-16:1) + 1-acylglycerophosphoethanolamine (18:0)  (endoplasmic reticulum membrane)
   Genes: I2GV90_TETBL

98. PE (1-18:1, 2-16:1) diacylglycerol (1-18:0, 2-16:1) acyltransferase, ER membrane (reversible) (r_2903_REV), EC 2.3.1.158
   triglyceride (1-18:0, 2-16:1, 3-16:1) + 1-acylglycerophosphoethanolamine (18:1) => diglyceride (1-18:0, 2-16:1) + phosphatidylethanolamine (1-18:1, 2-16:1)  (endoplasmic reticulum membrane)
   Genes: I2GV90_TETBL

99. PE (1-18:1, 2-16:1) diacylglycerol (1-18:0, 2-16:1) acyltransferase, ER membrane (r_2903), EC 2.3.1.158
   diglyceride (1-18:0, 2-16:1) + phosphatidylethanolamine (1-18:1, 2-16:1) => triglyceride (1-18:0, 2-16:1, 3-16:1) + 1-acylglycerophosphoethanolamine (18:1)  (endoplasmic reticulum membrane)
   Genes: I2GV90_TETBL

100. PC (1-16:0, 2-16:1) diacylglycerol (1-18:0, 2-16:1) acyltransferase, ER membrane (reversible) (r_2964_REV), EC 2.3.1.158
   triglyceride (1-18:0, 2-16:1, 3-16:1) + 1-acylglycerophosphocholine (16:0) => diglyceride (1-18:0, 2-16:1) + phosphatidylcholine (1-16:0, 2-16:1)  (endoplasmic reticulum membrane)
   Genes: I2GV90_TETBL

101. PE (1-16:0, 2-18:1) diacylglycerol (1-18:0, 2-16:1) acyltransferase, ER membrane (r_2904), EC 2.3.1.158
   diglyceride (1-18:0, 2-16:1) + phosphatidylethanolamine (1-16:0, 2-18:1) => triglyceride (1-18:0, 2-16:1, 3-18:1) + 1-acylglycerophosphoethanolamine (16:0)  (endoplasmic reticulum membrane)
   Genes: I2GV90_TETBL

102. PE (1-16:1, 2-18:1) diacylglycerol (1-18:0, 2-16:1) acyltransferase, ER membrane (reversible) (r_2905_REV), EC 2.3.1.158
   triglyceride (1-18:0, 2-16:1, 3-18:1) + 1-acylglycerophosphoethanolamine (16:1) => diglyceride (1-18:0, 2-16:1) + phosphatidylethanolamine (1-16:1, 2-18:1)  (endoplasmic reticulum membrane)
   Genes: I2GV90_TETBL

103. PE (1-16:1, 2-18:1) diacylglycerol (1-18:0, 2-16:1) acyltransferase, ER membrane (r_2905), EC 2.3.1.158
   diglyceride (1-18:0, 2-16:1) + phosphatidylethanolamine (1-16:1, 2-18:1) => triglyceride (1-18:0, 2-16:1, 3-18:1) + 1-acylglycerophosphoethanolamine (16:1)  (endoplasmic reticulum membrane)
   Genes: I2GV90_TETBL

104. PE (1-18:0, 2-18:1) diacylglycerol (1-18:0, 2-16:1) acyltransferase, ER membrane (reversible) (r_2906_REV), EC 2.3.1.158
   triglyceride (1-18:0, 2-16:1, 3-18:1) + 1-acylglycerophosphoethanolamine (18:0) => diglyceride (1-18:0, 2-16:1) + phosphatidylethanolamine (1-18:0, 2-18:1)  (endoplasmic reticulum membrane)
   Genes: I2GV90_TETBL

105. PE (1-18:0, 2-18:1) diacylglycerol (1-18:0, 2-16:1) acyltransferase, ER membrane (r_2906), EC 2.3.1.158
   diglyceride (1-18:0, 2-16:1) + phosphatidylethanolamine (1-18:0, 2-18:1) => triglyceride (1-18:0, 2-16:1, 3-18:1) + 1-acylglycerophosphoethanolamine (18:0)  (endoplasmic reticulum membrane)
   Genes: I2GV90_TETBL

106. PE (1-18:1, 2-18:1) diacylglycerol (1-18:0, 2-16:1) acyltransferase, ER membrane (reversible) (r_2907_REV), EC 2.3.1.158
   triglyceride (1-18:0, 2-16:1, 3-18:1) + 1-acylglycerophosphoethanolamine (18:1) => diglyceride (1-18:0, 2-16:1) + phosphatidylethanolamine (1-18:1, 2-18:1)  (endoplasmic reticulum membrane)
   Genes: I2GV90_TETBL

107. PE (1-18:1, 2-18:1) diacylglycerol (1-18:0, 2-16:1) acyltransferase, ER membrane (r_2907), EC 2.3.1.158
   diglyceride (1-18:0, 2-16:1) + phosphatidylethanolamine (1-18:1, 2-18:1) => triglyceride (1-18:0, 2-16:1, 3-18:1) + 1-acylglycerophosphoethanolamine (18:1)  (endoplasmic reticulum membrane)
   Genes: I2GV90_TETBL

108. PC (1-16:0, 2-18:1) diacylglycerol (1-18:0, 2-16:1) acyltransferase, ER membrane (reversible) (r_2968_REV), EC 2.3.1.158
   triglyceride (1-18:0, 2-16:1, 3-18:1) + 1-acylglycerophosphocholine (16:0) => diglyceride (1-18:0, 2-16:1) + phosphatidylcholine (1-16:0, 2-18:1)  (endoplasmic reticulum membrane)
   Genes: I2GV90_TETBL

109. PC (1-16:0, 2-16:1) diacylglycerol (1-18:0, 2-16:1) acyltransferase, ER membrane (r_2964), EC 2.3.1.158
   diglyceride (1-18:0, 2-16:1) + phosphatidylcholine (1-16:0, 2-16:1) => triglyceride (1-18:0, 2-16:1, 3-16:1) + 1-acylglycerophosphocholine (16:0)  (endoplasmic reticulum membrane)
   Genes: I2GV90_TETBL

110. PC (1-18:0, 2-16:1) diacylglycerol (1-18:0, 2-16:1) acyltransferase, ER membrane (reversible) (r_2966_REV), EC 2.3.1.158
   triglyceride (1-18:0, 2-16:1, 3-16:1) + 1-acylglycerophosphocholine (18:0) => diglyceride (1-18:0, 2-16:1) + phosphatidylcholine (1-18:0, 2-16:1)  (endoplasmic reticulum membrane)
   Genes: I2GV90_TETBL

111. PC (1-16:1, 2-16:1) diacylglycerol (1-18:0, 2-16:1) acyltransferase, ER membrane (r_2965), EC 2.3.1.158
   diglyceride (1-18:0, 2-16:1) + phosphatidylcholine (1-16:1, 2-16:1) => triglyceride (1-18:0, 2-16:1, 3-16:1) + 1-acylglycerophosphocholine (16:1)  (endoplasmic reticulum membrane)
   Genes: I2GV90_TETBL

112. PC (1-18:1, 2-16:1) diacylglycerol (1-18:0, 2-16:1) acyltransferase, ER membrane (reversible) (r_2967_REV), EC 2.3.1.158
   triglyceride (1-18:0, 2-16:1, 3-16:1) + 1-acylglycerophosphocholine (18:1) => diglyceride (1-18:0, 2-16:1) + phosphatidylcholine (1-18:1, 2-16:1)  (endoplasmic reticulum membrane)
   Genes: I2GV90_TETBL

113. PC (1-18:0, 2-16:1) diacylglycerol (1-18:0, 2-16:1) acyltransferase, ER membrane (r_2966), EC 2.3.1.158
   diglyceride (1-18:0, 2-16:1) + phosphatidylcholine (1-18:0, 2-16:1) => triglyceride (1-18:0, 2-16:1, 3-16:1) + 1-acylglycerophosphocholine (18:0)  (endoplasmic reticulum membrane)
   Genes: I2GV90_TETBL

114. PC (1-18:0, 2-18:1) diacylglycerol (1-18:0, 2-16:1) acyltransferase, ER membrane (reversible) (r_2970_REV), EC 2.3.1.158
   triglyceride (1-18:0, 2-16:1, 3-18:1) + 1-acylglycerophosphocholine (18:0) => diglyceride (1-18:0, 2-16:1) + phosphatidylcholine (1-18:0, 2-18:1)  (endoplasmic reticulum membrane)
   Genes: I2GV90_TETBL

115. PC (1-18:1, 2-16:1) diacylglycerol (1-18:0, 2-16:1) acyltransferase, ER membrane (r_2967), EC 2.3.1.158
   diglyceride (1-18:0, 2-16:1) + phosphatidylcholine (1-18:1, 2-16:1) => triglyceride (1-18:0, 2-16:1, 3-16:1) + 1-acylglycerophosphocholine (18:1)  (endoplasmic reticulum membrane)
   Genes: I2GV90_TETBL